A6I1F6
Organism: Rattus norvegicus (translated from human by orthology)
Evidence: text mining, prediction, high-throughput screens or automatic expansion of pathway diagrams; not curated as such by hand
Identifier: A6I1F6

Text-mined or predicted regulation:
1. Transcription factors without a cited paper, each regulates transcription of A6I1F6: A0A8I5ZMQ8, Foxa1, Gata3, Hnf4a, Tp53 [PAZAR, DoRothEA confidence D]; Hnf1b, Nr5a2 [ReMap, DoRothEA confidence D]; Tfap2c [ARACNe-GTEx, PAZAR, DoRothEA confidence D]